# LOC104822909 targets (part 3 of 3)

Organism: Tarenaya hassleriana
Source: PlantRegMap
Method: promoter scan with the factor's binding motif, no further support

Genes with the motif in their promoter, continued:
LOC104817612, LOC104813085, LOC104809115, LOC104814153, LOC104823948, LOC104826398, LOC104812728, LOC104819855, LOC104814369, LOC104826305, LOC104813510, LOC104825598, LOC104825600, LOC104800846, LOC104805491, LOC104804900, LOC104817016, LOC104818720, LOC104802504, LOC104821097, LOC104802267, LOC104809237, LOC104801811, LOC104808226, LOC104811175,
LOC104802285, LOC104822635, LOC104823452, LOC104814250, LOC104817985, LOC104809400, LOC104807935, LOC104819836, LOC104821427, LOC104809080, LOC104823450, LOC104803878, LOC104801170, LOC104820010, LOC104821347, LOC104824847, LOC104798783, LOC104819222, LOC104822841, LOC104823026, LOC104816455, LOC104815677, LOC104806145, LOC104805567, LOC104812967,
LOC104813168, LOC104816512, LOC104824655, LOC104802258, LOC104815856, LOC104811674, LOC104798905, LOC104817510, LOC104825924, LOC104813074, LOC104808289, LOC104806758, LOC104803345, LOC104810928, LOC104800709, LOC104805113, LOC104803811, LOC104818283, LOC104826550, LOC104806904, LOC104827478, LOC104799733, LOC104816881, LOC104810969, LOC104806081,
LOC104822486, LOC104816685, LOC104812700, LOC104816442, LOC104813343, LOC104809599, LOC104822241, LOC104811801, LOC104804080, LOC104810197, LOC104799663, LOC104820770, LOC104815000, LOC104822671, LOC104814373, LOC104800108, LOC104827116, LOC104821612, LOC104808494, LOC104812527, LOC104805671, LOC104808337, LOC104802377, LOC104800062, LOC104822686,
LOC104803294, LOC104814255, LOC104826024, LOC104815876, LOC104804711, LOC104808220, LOC104809113, LOC104823704, LOC104809204, LOC104799044, LOC104806881, LOC104819984, LOC104803332, LOC104810406, LOC104819295, LOC104820594, LOC104817738, LOC104813857, LOC104799704, LOC104810322, LOC104803733, LOC104818124, LOC104820481, LOC104805596, LOC104806680,
LOC104821450, LOC104813116, LOC104823719, LOC104813959, LOC104810079, LOC104803524, LOC104801140, LOC104809851, LOC104799567, LOC104825895, LOC104802953, LOC104802328, LOC104806508, LOC104811428, LOC104806290, LOC104811075, LOC104815882, LOC104801292, LOC104818590, LOC104814559, LOC104807829, LOC104823411, LOC104815962, LOC104813195, LOC104816216,
LOC104802124, LOC104801331, LOC104823548, LOC104808570, LOC104812243, LOC104800776, LOC104811641, LOC104804726, LOC104816650, LOC104805132, LOC104805482, LOC104804316, LOC104818201, LOC104825092, LOC104804130, LOC104802227, LOC104807803, LOC104806885, LOC104817785, LOC104799131, LOC104820514, LOC104824539, LOC104804444, LOC104826856, LOC104807927,
LOC104800829, LOC104806269, LOC104818565, LOC104812940, LOC104812843, LOC104817294, LOC104821984, LOC104808159, LOC104818841, LOC104817687, LOC104814961, LOC104804140, LOC104826885, LOC104815755, LOC104801362, LOC104806194, LOC104823101, LOC104814885, LOC104799345, LOC104804048, LOC104799978, LOC104817343, LOC104820763, LOC104801802, LOC104820512,
LOC104825911, LOC104824065, LOC104805301, LOC104820767, LOC104826255, LOC104799363, LOC104815265, LOC104827415, LOC104816510, LOC104807950, LOC104798665, LOC104801276, LOC104813747, LOC104810946, LOC104814245, LOC104801036, LOC104815735, LOC104814033, LOC104817053, LOC104803686, LOC104805357, LOC104811073, LOC104827731, LOC104812169, LOC104807353,
LOC104805750, LOC104803339, LOC104825115, LOC104801024, LOC104803441, LOC104813385, LOC104801048, LOC104817835, LOC104824102, LOC104816368, LOC104825741, LOC104822153, LOC104806752, LOC104805726, LOC104811406, LOC104819816, LOC104818856, LOC104801599, LOC104798465, LOC104822212, LOC104824399, LOC104826615, LOC104801577, LOC104809272, LOC104813461,
LOC104815635, LOC104808438, LOC104805058, LOC104811887, LOC104805336, LOC104802141, LOC104818076, LOC104806871, LOC104821753, LOC104816589, LOC104804106, LOC104802896, LOC104805723, LOC104812196, LOC104815984, LOC104819440, LOC104809893, LOC104812294, LOC104799148, LOC104803153, LOC104827195, LOC104812496, LOC104816139, LOC104809424, LOC104808848,
LOC104811532, LOC104805971, LOC104825762, LOC104808490, LOC104814717, LOC104820542, LOC104808823, LOC104820713, LOC104818450, LOC104818899, LOC104809263, LOC104806915, LOC104817291, LOC104809043, LOC104814791, LOC104820632, LOC104813134, LOC104808808, LOC104820669, LOC104811761, LOC104813670, LOC104816298, LOC104820208, LOC104809035, LOC104809086,
LOC104803897, LOC104813803, LOC104814613, LOC104817059, LOC104815346, LOC104802276, LOC104820898, LOC104822688, LOC104804022, LOC104811661, LOC104825433, LOC104809259, LOC104798438, LOC104804021, LOC104810523, LOC104819427, LOC104798798, LOC104806541, LOC104818844, LOC104815421, LOC104821712, LOC104817496, LOC104799041, LOC104798462, LOC104827003,
LOC104806365, LOC104803291, LOC104809479, LOC104821475, LOC104802263, LOC104826930, LOC104802046, LOC104807626, LOC104822476, LOC104811113, LOC104818663, LOC104811553, LOC104818941, LOC104823362, LOC104803753, LOC104804220, LOC104825862, LOC104815673, LOC104810223, LOC104815310, LOC104812575, LOC104810500, LOC104799202, LOC104825162, LOC104802521,
LOC104816509, LOC104809627, LOC104807364, LOC104802048, LOC104826881, LOC104807511, LOC104809377, LOC104802635, LOC104813490, LOC104804883, LOC104809968, LOC104821626, LOC104819107, LOC104804517, LOC104802787, LOC104817123, LOC104823477, LOC104809952, LOC104808687, LOC104799272, LOC104802664, LOC104813275, LOC104813766, LOC104816725, LOC104803492,
LOC104826801, LOC104813925, LOC104803895, LOC104805059, LOC104800744, LOC104818485, LOC104825673, LOC104812525, LOC104826235, LOC104811371, LOC104819210, LOC104820439, LOC104827347, LOC104806326, LOC104821613, LOC104814241, LOC104809143, LOC104819176, LOC104802402, LOC104814044, LOC104809597, LOC104803374, LOC104823293, LOC104808927, LOC104819906,
LOC104802306, LOC104800219, LOC104824594, LOC104813883, LOC104818723, LOC104821256, LOC104815095, LOC104821320, LOC104809596, LOC104805119, LOC104821142, LOC104803989, LOC104823997, LOC104818259, LOC104814510, LOC104821909, LOC104802606, LOC104826152, LOC104800232, LOC104813885, LOC104805725, LOC104806564, LOC104821922, LOC104817740, LOC104801607,
LOC104824842, LOC104805807, LOC104814015, LOC104813506, LOC104806360, LOC104827057, LOC104822171, LOC104815459, LOC104811232, LOC104806114, LOC104824716, LOC104824207, LOC104820482, LOC104803205, LOC104801277, LOC104809104, LOC104818826, LOC104811190, LOC104822453, LOC104808734, LOC104800432, LOC104825464, LOC104818972, LOC104801256, LOC104820580,
LOC104809821, LOC104814059, LOC104801451, LOC104820672, LOC104827674, LOC104811188, LOC104815251, LOC104824220, LOC104812923, LOC104818996, LOC104801650, LOC104809455, LOC104803230, LOC104801376, LOC104825199, LOC104817694, LOC104811921, LOC104807375, LOC104817337, LOC104798835, LOC104816878, LOC104823318, LOC104817862, LOC104824480, LOC104816470,
LOC104804158, LOC104806725, LOC104814019, LOC104824210, LOC104818664, LOC104807559, LOC104809069, LOC104823884, LOC104798988, LOC104827760, LOC104815264, LOC104818680, LOC104805560, LOC104824491, LOC104807988, LOC104815664, LOC104810225, LOC104822461, LOC104810517, LOC104816349, LOC104800805, LOC104800229, LOC104820335, LOC104815183, LOC104808619,
LOC104823859, LOC104816552, LOC104803444, LOC104826546, LOC104823042, LOC104819941, LOC104807663, LOC104800741, LOC104807303, LOC104806018, LOC104809461, LOC104820197, LOC104799342, LOC104811108, LOC104822134, LOC104803626, LOC104801247, LOC104807770, LOC104822051, LOC104817509, LOC104818268, LOC104821010, LOC104811838, LOC104809591, LOC104807390,
LOC104810342, LOC104823765, LOC104827228, LOC104808303, LOC104819969, LOC104809153, LOC104806226, LOC104818619, LOC104805531, LOC104804214, LOC104819721, LOC104814691, LOC104817186, LOC104799752, LOC104820992, LOC104811528, LOC104825591, LOC104813729, LOC104802526, LOC104804555, LOC104800814, LOC104800905, LOC104802765, LOC104800167, LOC104819538,
LOC104821043, LOC104822586, LOC104806350, LOC104809720, LOC104823087, LOC104800475, LOC104801613, LOC104816693, LOC104807902, LOC104800185, LOC104812916, LOC104822174, LOC104808074, LOC104819521, LOC104800552, LOC104813707, LOC104809592, LOC104815826, LOC104802669, LOC104825996, LOC104808422, LOC104817527, LOC104808962, LOC104815913, LOC104815353,
LOC104819846, LOC104822915, LOC104821363, LOC104816049, LOC104803102, LOC104814401, LOC104823930, LOC104819243, LOC104805169, LOC104799198, LOC104808526, LOC104810616, LOC104824637, LOC104825997, LOC104824900, LOC104806700, LOC104816181, LOC104802561, LOC104819325, LOC104825583, LOC104802232, LOC104807561, LOC104800384, LOC104825706, LOC104801189,
LOC104823553, LOC104802030, LOC104799090, LOC104813420, LOC104805513, LOC104825910, LOC104820750, LOC104807628, LOC104821003, LOC104799789, LOC104798573, LOC104813222, LOC104809905, LOC104826518, LOC104824632, LOC104799261, LOC104808594, LOC104816690, LOC104803268, LOC104808938, LOC104807667, LOC104808944, LOC104814017, LOC104808744, LOC104816737,
LOC104822408, LOC104817692, LOC104812934, LOC104814235, LOC104825720, LOC104818264, LOC104801867, LOC104820091, LOC104801338, LOC104798865, LOC104823497, LOC104815573, LOC104807200, LOC104814929, LOC104804782, LOC104823543, LOC104813660, LOC104809878, LOC104826721, LOC104800833, LOC104799729, LOC104817199, LOC104823141, LOC104826572, LOC104812395,
LOC104803594, LOC104817208, LOC104815939, LOC104819640, LOC104811781, LOC104826237, LOC104816779, LOC104806789, LOC104814223, LOC104827466, LOC104811996, LOC104817371, LOC104805518, LOC104802971, LOC104815356, LOC104814863, LOC104804459, LOC104799401, LOC104819852, LOC104826521, LOC104810467, LOC104803405, LOC104799215, LOC104815243, LOC104816612,
LOC104814466, LOC104804318, LOC104813635, LOC104811606, LOC104821734, LOC104804213, LOC104807432, LOC104819840, LOC104813097, LOC104801924, LOC104825647, LOC104816749, LOC104799561, LOC104805917, LOC104808308, LOC104804403, LOC104818505, LOC104821032, LOC104808859, LOC104805800, LOC104803783, LOC104808246, LOC104824681, LOC104813390, LOC104822546,
LOC104810214, LOC104806936, LOC104815256, LOC104799582, LOC104815304, LOC104817480, LOC104805097, LOC104801016, LOC104816550, LOC104815855, LOC104806729, LOC104827623, LOC104824217, LOC104807429, LOC104819916, LOC104799074, LOC104823284, LOC104820272, LOC104825043, LOC104802208, LOC104803383, LOC104804410, LOC104807223, LOC104823234, LOC104807886,
LOC104826987, TRNAS-GCU, LOC104801553, LOC104821953, LOC104803967, LOC104826847, LOC104798647, LOC104814639, LOC104805770, LOC104808483, LOC104813376, LOC104809254, LOC104827502, LOC104818994, LOC104817169, LOC104803718, LOC104804917, LOC104806619, LOC104815117, LOC104803386, LOC104802699, LOC104824855, LOC104800003, LOC104817285, LOC104822613,
LOC104802471, LOC104809347, LOC104810952, LOC104815860, LOC104801508, LOC104804821, LOC104800969, LOC104810678, LOC104801269, LOC104821059, LOC104808683, LOC104803342, LOC104810087, LOC104814056, LOC104813471, LOC104817919, LOC104825263, LOC104820236, LOC104823920, LOC104807372, LOC104804567, LOC104812378, LOC104798916, LOC104820454, LOC104807496,
LOC104826490, LOC104802423, LOC104818517, LOC104817711, LOC104813482, LOC104826372, LOC104799173, LOC104801427, LOC104813060, LOC104819249, LOC104819081, LOC104809108, LOC104822065, LOC104812026, LOC104811635, LOC104818459, LOC104811863, LOC104809222, LOC104807580, LOC104810363, LOC104820124, LOC104811315, LOC104811234, LOC104815604, LOC104811306,
LOC104798955, LOC104808870, LOC104801073, LOC104800654, LOC104799687, LOC104804858, LOC104819627, LOC104827264, LOC104825297, LOC104804039, LOC104800590, LOC104823641, LOC104819288, LOC104810446, LOC104826347, LOC104798933, LOC104799821, LOC104824042, LOC104824423, LOC104821146, LOC104808307, LOC104805314, LOC104803971, LOC104826337, LOC104814365,
LOC104804827, LOC104800663, LOC104822283, LOC104821466, LOC104805146, LOC104811734, LOC104801922, LOC104803040, LOC104806720, LOC104811930, LOC104809414, LOC104799949, LOC104812850, LOC104816360, LOC104813334, LOC104801035, LOC104820499, LOC104814220, LOC104804550, LOC104799007, LOC104800379, LOC104810884, LOC104814091, LOC104811917, LOC104820418,
LOC104817652, LOC104812839, LOC104801160, LOC104814304, LOC104820190, LOC104812189, LOC104800919, LOC104812636, LOC104804482, LOC104815217, LOC104825525, LOC104809440, LOC104818862, LOC104813397, LOC104814428, LOC104820745, LOC104806349, LOC104805553, LOC104807220, LOC104806332, LOC104802228, LOC104812913, LOC104798627, LOC104810217, TRNAS-AGA,
LOC104812744, LOC104822122, LOC104819094, LOC104800676, LOC104827370, LOC104814038, LOC104805171, LOC104799371, LOC104809240, LOC104818705, LOC104806746, LOC104816582, LOC104802379, LOC104817806, LOC104816484, LOC104812148, LOC104806482, LOC104819474, LOC104812851, LOC104799759, LOC104812939, LOC104819127, LOC104823126, LOC104824834, LOC104805613,
LOC104816048, LOC104798976, LOC104811407, LOC104815926, LOC104808992, LOC104810851, LOC104821065, LOC104818780, LOC104807356, LOC104817854, LOC104816421, LOC104816373, LOC104805265, LOC104819609, LOC104798983, LOC104803272, LOC104817138, LOC104805541, LOC104814200, LOC104809814, LOC104818502, LOC104812775, LOC104813976, LOC104804313, LOC104821252,
LOC104813205, LOC104806037, LOC104816792, LOC104799216, LOC104809107, LOC104799530, LOC104817917, LOC104800004, LOC104817682, LOC104822229, LOC104809958, LOC104817890, LOC104809708, LOC104805047, LOC104820252, LOC104814025, LOC104800497, LOC104823809, LOC104811705, LOC104823036, LOC104815967, LOC104798416, LOC104810853, LOC104826800, LOC104817628,
LOC104801777, LOC104807349, LOC104825334, LOC104826067, LOC104812313, LOC104803210, LOC104810845, LOC104812707, LOC104812396, LOC104818289, LOC104799607, LOC104819341, LOC104799901, LOC104803446, LOC104807094, LOC104800875, LOC104808760, LOC104819124, LOC104822398, LOC104803277, LOC104825733, LOC104826212, LOC104822439, LOC104817888, LOC104811439,
LOC104806304, LOC104803851, LOC104818743, LOC104803474, LOC104807226, LOC104819917, LOC104816329, LOC104807977, LOC104826816, LOC104816590, LOC104807812, LOC104804006, LOC104801893, LOC104812922, LOC104826401, LOC104822187, LOC104823537, LOC104827009, LOC104820798, LOC104814448, LOC104826113, LOC104819093, LOC104809423, LOC104818848, LOC104807197,
LOC104814396, LOC104827084, LOC104818411, LOC104803263, LOC104822382, LOC104826314, LOC104803980, LOC104801325, LOC104816697, LOC104798790, LOC104823287, LOC104805344, LOC104808550, LOC104825404, LOC104815361, LOC104807748, LOC104823225, LOC104799954, LOC104811261, LOC104814671, LOC104817137, LOC104825868, LOC104826008, LOC104824068, LOC104806259,
LOC104819237, LOC104817178, LOC104810210, LOC104803264, LOC104825585, LOC104814582, LOC104802713, LOC104818533, LOC104823373, LOC104826771, LOC104825071, LOC104804458, LOC104806543, LOC104806533, LOC104803439, LOC104813610, LOC104803172, LOC104820378, LOC104819316, LOC104810812, LOC104802200, LOC104810918, LOC104813637, LOC104824925, LOC104824508,
LOC104814463, LOC104801229, LOC104821916, LOC104815266, LOC104811078, LOC104820921, LOC104803463, LOC104826661, LOC104819698, LOC104826254, LOC104821979, LOC104820420, LOC104818019, LOC104799221, LOC104803649, LOC104821518, LOC104812043, LOC104809727, LOC104799786, LOC104827211, LOC104806724, LOC104807733, LOC104816937, LOC104814142, LOC104811657,
LOC104810807, LOC104802551, LOC104827403, LOC104806157, LOC104819741, LOC104815909, LOC104801709, LOC104804097, LOC104814400, LOC104815097, LOC104799923, LOC104815458, LOC104807744, LOC104821453, LOC104799478, LOC104814311, LOC104818759, LOC104826608, LOC104821386, LOC104816545, LOC104819407, LOC104814948, LOC104811449, LOC104816417, LOC104816519,
LOC104799976, LOC104817017, LOC104799538, LOC104815402, LOC104820276, LOC104810493, LOC104809991, LOC104818894, LOC104823947, LOC104800725, LOC104814670, LOC104818310, LOC104802643, LOC104808054, LOC104825507, LOC104811716, LOC104799767, LOC104827359, LOC104806357, LOC104813575, LOC104804608, LOC104806514, LOC104803393, LOC104816818, LOC104816019,
LOC104820495, LOC104803081, LOC104822300, LOC104808443, LOC104818833, LOC104821203, LOC104825020, LOC104827723, LOC104824618, LOC104804513, LOC104811905, LOC104801623, LOC104798649, LOC104824903, TRNAP-AGG, LOC104803940, LOC104817968, LOC104819687, LOC104812988, LOC104809706, LOC104802502, LOC104799914, LOC104809339, LOC104807215, LOC104805015,
LOC104801807, LOC104805107, LOC104813969, LOC104820302, TRNAT-AGU, LOC104812003, LOC104800309, LOC104812435, LOC104798376, LOC104816094, LOC104815063, LOC104818582, LOC104818638, LOC104816175, LOC104820755, LOC104827171, LOC104799016, LOC104805084, LOC104812837, LOC104816578, LOC104825350, LOC104821945, LOC104806586, LOC104821264, LOC104803390,
LOC104823066, LOC104809668, LOC104805296, LOC104802875, LOC104821116, LOC104804186, LOC104813903, LOC104824229, LOC104824095, LOC104813640, LOC104808458, LOC104809797, LOC104806411, LOC104799079, LOC104802780, LOC104800126, LOC104826329, LOC104825013, LOC104826538, TRNAV-AAC, LOC104823974, LOC104799424, LOC104812600, LOC104799147, LOC104821394,
LOC104807036, LOC104806921, LOC104820836, LOC104825054, LOC104818793, LOC104808925, LOC104802297, LOC104806398, LOC104823607, LOC104801704, LOC104811839, LOC104824206, LOC104812232, LOC104803746, LOC104811454, LOC104824183, LOC104808921, LOC104818632, LOC104821463, LOC104816345, LOC104822585, LOC104800042, LOC104805761, LOC104827210, LOC104812822,
LOC104805339, LOC104819717, LOC104816241, LOC104825808, LOC104799364, LOC104800612, LOC104801084, LOC104812987, LOC104810015, LOC104807957, LOC104800586, LOC104804853, LOC104816268, LOC104810496, LOC104813322, LOC104803542, LOC104812262, LOC104823118, LOC104823998, LOC104826748, LOC104808096, LOC104805049, LOC104809965, LOC104800115, LOC104808950,
LOC104806309, LOC104803284, LOC104826146, LOC104807142, LOC104799618, LOC104821405, LOC104799806, LOC104811077, LOC104814679, LOC104807459, LOC104819356, LOC104812751, LOC104811293, LOC104826386, LOC104798450, LOC104803097, LOC104824396, LOC104812326, LOC104811387, LOC104814472, LOC104816109, LOC104802339, LOC104798994, LOC104825953, LOC104819994,
LOC104808278, LOC104812697, LOC104812279, LOC104826726, LOC104806877, LOC104818786, LOC104820620, LOC104802769, LOC104812978, LOC104802023, LOC104817457, LOC104824503, LOC104802128, LOC104816995, LOC104808799, LOC104813665, LOC104814144, LOC104819606, LOC104799964, LOC104816604, LOC104816799, LOC104799822, LOC104816769, LOC104814051, LOC104799967,
LOC104814916, LOC104814427, LOC104818950, LOC104824548, LOC104802885, LOC104807643, LOC104814409, LOC104827191, LOC104812227, LOC104822709, LOC104799927, LOC104813478, LOC104826321, LOC104823485, LOC104801081, LOC104802533, LOC104823524, LOC104824764, LOC104804307, LOC104827580, LOC104807072, LOC104803838, LOC104802256, LOC104805566, LOC104826512,
LOC104804768, LOC104819275, LOC104804272, LOC104814073, LOC104814608, LOC104823129, LOC104823586, LOC104803156, LOC104801801, LOC104802317, LOC104817750, LOC104804609, LOC104798414, LOC104819735, LOC104816920, LOC104804437, LOC104824527, LOC104826782, LOC104799671, LOC104802614, LOC104805409, LOC104814475, LOC104825057, LOC104821467, LOC104802049,
LOC104798892, LOC104822530, LOC104824493, LOC104803849, LOC104808081, LOC104826251, LOC104817880, LOC104816185, LOC104821701, LOC104803809, LOC104818238, LOC104811434, LOC104825908, LOC104816785, LOC104825053, LOC104813101, LOC104827730, LOC104815940, LOC104803106, LOC104816343, LOC104818323, LOC104821376, LOC104823076, LOC104812798, LOC104821343,
LOC104804310, LOC104816043, LOC104821155, LOC104823409, LOC104811857, LOC104814893, LOC104808077, LOC104807738, LOC104811854, LOC104824187, LOC104809823, LOC104825157, LOC104825371, LOC104819496, LOC104823580, LOC104803899, LOC104827624, LOC104821392, LOC104806731, LOC104811423, LOC104813496, LOC104823001, LOC104820138, LOC104819057, LOC104804769,
LOC104809355, LOC104816572, LOC104801511, LOC104800872, LOC104808187, LOC104824901, LOC104803857, LOC104813212, LOC104800483, LOC104814971, LOC104824829, LOC104802817, LOC104817038, LOC104827607, LOC104812741, LOC104823069, LOC104826886, LOC104825796, LOC104827560, LOC104806602, LOC104814818, LOC104826675, LOC104809378, LOC104815871, LOC104807267,
LOC104798458, LOC104800693, LOC104807288, LOC104798945, LOC104803954, LOC104810933, LOC104802319, LOC104821684, LOC104807681, LOC104825019, LOC104809900, LOC104798337, LOC104798679, LOC104817159, LOC104804421, LOC104799204, LOC104814067, LOC104812238, LOC104812607, LOC104818389, LOC104817450, LOC104825524, LOC104803818, LOC104827204, LOC104803190,
LOC104799869, LOC104822917, LOC104822726, LOC104811527, LOC104823706, LOC104816667, LOC104818804, LOC104815784, LOC104815713, LOC104808801, LOC104808634, LOC104820903, LOC104803257, LOC104809184, LOC104810742, LOC104824812, LOC104822425, LOC104813554, LOC104827117, LOC104813323, LOC104821522, LOC104810357, LOC104815155, LOC104803236, LOC104800187,
LOC104803131, LOC104817505, LOC104819714, LOC104823402, LOC104808832, LOC104827331, LOC104805858, LOC104821644, LOC104810069, LOC104806502, LOC104820375, LOC104804432, LOC104799292, LOC104816007, LOC104802729, LOC104827157, LOC104816867, LOC104798543, LOC104799450, LOC104817653, LOC104823547, LOC104825216, LOC104825713, LOC104816933, LOC104819680,
LOC104808816, LOC104810763, LOC104814854, LOC104825294, LOC104823504, LOC104799623, LOC104807508, LOC104825142, LOC104803286, LOC104800172, LOC104801927, LOC104816574, LOC104813906, LOC104800285, LOC104826096, LOC104801106, LOC104808508, LOC104817365, LOC104810154, LOC104809542, LOC104813753, LOC104821125, LOC104825145, LOC104815146, LOC104801052,
LOC104811669, LOC104817226, LOC104822859, LOC104816276, LOC104815874, LOC104800209, LOC104804069, LOC104818452, LOC104815849, LOC104819432, LOC104802247, LOC104814487, LOC104814993, LOC104812434, LOC104800715, LOC104825117, LOC104802898, LOC104800313, LOC104805818, LOC104827058, LOC104820102, LOC104799287, LOC104811106, LOC104820027, LOC104817469,
LOC104799151, LOC104809547, LOC104812116, LOC104826058, LOC104824150, LOC104819260, LOC104807822, LOC104811888, LOC104799876, LOC104810721, LOC104812756, LOC104802654, LOC104822906, LOC104801827, LOC104811718, LOC104824240, LOC104798477, LOC104798782, LOC104821993, LOC104803832, LOC104802503, LOC104824625, LOC104821087, LOC104823635, LOC104821634,
LOC104827141, LOC104808597, LOC104819858, LOC104814497, LOC104819537, LOC104815272, LOC104817423, LOC104824332, LOC104807169, LOC104812926, LOC104821477, LOC104805497, LOC104817876, LOC104822163, LOC104815812, LOC104807907, LOC104810030, LOC104800876, LOC104807369, LOC104802619, LOC104809182, LOC104822348, LOC104819076, LOC104822888, LOC104804741,
LOC104798479, LOC104807827, LOC104806674, LOC104816816, LOC104812990, LOC104826293, LOC104822314, LOC104814113, LOC104802970, LOC104799956, LOC104815164, LOC104822063, LOC104818123, LOC104818524, LOC104820889, LOC104810695, LOC104798525, LOC104810871, LOC104806971, LOC104825946, LOC104806020, LOC104801908, LOC104812188, LOC104810827, LOC104823774,
LOC104824394, LOC104798664, LOC104823600, LOC104812014, LOC104818177, LOC104805773, LOC104818725, LOC104808726, LOC104819034, LOC104825022, LOC104798792, LOC104805862, LOC104820583, LOC104814358, LOC104800453, LOC104798634, LOC104813517, LOC104820150, LOC104802058, LOC104801359, LOC104818586, LOC104807605, LOC104808158, LOC104827449, LOC104819378,
LOC104817390, LOC104811210, LOC104826950, LOC104820696, LOC104814593, LOC104804326, LOC104810039, LOC104815763, LOC104823664, LOC104808325, LOC104806887, LOC104822924, LOC104803337, LOC104798898, LOC104811054, LOC104810423, LOC104819779, LOC104803640, LOC104819650, LOC104814565, LOC104809344, LOC104798908, LOC104818594, LOC104804950, LOC104804494,
LOC104824131, LOC104801961, LOC104808403, LOC104819834, LOC104812829, LOC104820054, LOC104818022, LOC104800644, LOC104799372, LOC104819965, LOC104811110, LOC104811671, LOC104826617, LOC104809041, LOC104822413, LOC104815359, LOC104807697, LOC104810846, LOC104810904, LOC104821858, LOC104819815, LOC104810094, LOC104826415, LOC104820442, LOC104811762,
LOC104822265, LOC104799611, LOC104823730, LOC104812424, LOC104809444, LOC104805618, LOC104822082, LOC104822287, LOC104816503, LOC104818146, LOC104800916, LOC104813361, LOC104814903, LOC104817391, LOC104814185, LOC104824400, LOC104817882, LOC104812769, LOC104821714, LOC104804810, LOC104802585, LOC104813873, LOC104800770, LOC104800378, LOC104825484,
LOC104816955, LOC104807578, LOC104822062, LOC104812953, LOC104812598, LOC104816391, LOC104820288, LOC104800540, LOC104799779, LOC104804586, LOC104815820, LOC104804658, LOC104827047, LOC104800271, LOC104798371, LOC104823171, LOC104811477, LOC104802439, LOC104820336, LOC104817850, LOC104800286, LOC104818308, LOC104811358, LOC104814719, LOC104801979,
LOC104817721, LOC104808339, LOC104825231, LOC104809397, LOC104810133, LOC104802029, LOC104807656, LOC104820642, LOC104805556, LOC104800213, LOC104802326, LOC104824158, LOC104824933, LOC104818261, LOC104805764, LOC104819831, LOC104798837, LOC104817836, LOC104810157, LOC104821443, LOC104824987, LOC104823011, LOC104816780, LOC104815868, LOC104815045,
LOC104822800, LOC104823412, LOC104809859, LOC104822884, LOC104806130, LOC104824665, LOC104818010, LOC104808990, LOC104824621, LOC104807075, LOC104818740, LOC104821819, LOC104821542, LOC104798424, LOC104811229, LOC104808935, LOC104801925, LOC104800206, LOC104801263, LOC104798854, LOC104818320, LOC104813779, LOC104803396, LOC104811003, LOC104810574,
LOC104818662, LOC104819707, LOC104813586, LOC104822137, LOC104813849, LOC104811865, LOC104798361, LOC104827112, LOC104820024, LOC104821115, LOC104813560, LOC104804638, LOC104824922, LOC104815629, LOC104803722, LOC104813411, LOC104822655, LOC104815835, LOC104810685, LOC104803657, LOC104809507, LOC104812179, LOC104819294, LOC104809228, LOC104804441,
LOC104819096, LOC104814570, LOC104813037, LOC104809361, LOC104827109, LOC104808091, LOC104799330, LOC104813695, LOC104815596, LOC104818580, LOC104819132, LOC104813935, LOC104803233, LOC104805677, LOC104809072, LOC104806227, LOC104802130, LOC104827636, LOC104812361, LOC104823228, LOC104822079, LOC104807512, LOC104823369, LOC104799529, LOC104804516,
LOC104823016, LOC104819555, LOC104823074, LOC104806860, LOC104824372, LOC104820250, LOC104826614, LOC104804460, LOC104818783, LOC104801790, LOC104812555, LOC104815178, LOC104811338, LOC104800435, LOC104805597, LOC104802018, LOC104826232, LOC104814756, LOC104798805, LOC104798770, LOC104813676, LOC104806654, LOC104823059, LOC104804146, LOC104811314,
LOC104825879, LOC104800326, LOC104808053, LOC104802164, LOC104803779, LOC104819629, LOC104826994, LOC104800524, LOC104824072, LOC104825128, LOC104820962, LOC104798787, LOC104813203, LOC104823910, LOC104803584, LOC104820097, LOC104826963, LOC104807449, LOC104811426, LOC104811198, LOC104825536, LOC104820675, LOC104804320, LOC104819269, LOC104821688,
LOC104816554, LOC104818766, LOC104803951, LOC104811876, LOC104805886, LOC104823616, LOC104826483, LOC104801458, LOC104822591, LOC104823642, LOC104806701, LOC104818598, LOC104813549, LOC104827125, LOC104801130, LOC104809373, LOC104806626, LOC104812905, LOC104821044, LOC104819218, LOC104806433, LOC104799638

Product: cyclic dof factor 5-like
